Organism: Bradyrhizobium nitroreducens. Proteins placed by automatic annotation (unreviewed entries).

Sub-pathway: XMP from IMP
Step 1 of 1: IMP dehydrogenase (EC 1.1.1.205). Genes: guaB (TSA1_35730, A0A2M6ULQ6)
  IMP + NAD(+) + H2O = XMP + NADH + H(+) [RHEA:11708]

Pathway: XMP biosynthesis via de novo pathway (purine metabolism) in Bradyrhizobium nitroreducens.
